EMBL GEMs Paenibacillus dendritiformis C454: TCA cycle
Organism: Paenibacillus dendritiformis C454
5 reactions and 4 genes.
The model file names no subsystems; reactions are grouped by the subsystem or pathway that their identifiers have in BiGG, VMH, KEGG or MetaCyc, so a group may be only a fragment of its pathway.

- Fumarate + Menaquinol 6 => Succinate + Menaquinone 6 in the cytosol. FRD5 (EC 1.3.99.1), no gene assigned.
- 2-Oxoglutarate + CoA + H+ + Oxidized ferredoxin => CO2 + Succinyl-CoA + Reduced ferredoxin in the cytosol. 2-oxoglutarate synthase (rev) (EC 1.2.7.3), encoded by WP_006678354.1 and WP_006678355.1.
- ATP + Bicarbonate + Pyruvate => ADP + H+ + Oxaloacetate + Phosphate in the cytosol. Pyruvate carboxylase (EC 6.4.1.1), encoded by WP_006677949.1.
- NAD+ + Dihydrolipoamide => H+ + NADH + Lipoamide in the cytosol. Pyruvate dehydrogenase (dihydrolipoamide dehydrogenase) reversible (EC 1.8.1.4), encoded by WP_006675484.1.
- 2-Oxoglutarate + H+ + Lipoamide <=> CO2 + S Succinyldihydrolipoamide in the cytosol. Oxoglutarate dehydrogenase (lipoamide) (EC 1.2.4.2), no gene assigned.